Hydrolysis of LPC

Organism: Drosophila melanogaster
Source: Reactome R-DME-1483115; GO: phospholipid metabolic process (GO:0006644)

Inferred computationally, by protein orthology, from the curated human pathway; names of forms and residue numbers follow that pathway's proteins.

Part of: Glycerophospholipid biosynthesis

References, PMID: 19501189, 20705608, 15944408

Steps:

Step 1. PLA2G15 hydrolyses LPC to GPCho and LCFA(-)
Inputs: H2O + lysoPC
Outputs: GPCho + LCFA(-)
Compartment: extracellular region
Catalyst: Homologues of PLA2G15, A2-type glycerophospholipase activity (EC 3.1.1.4)
Where:
  lysoPC = lysophosphatidylcholine
  GPCho = choline alfoscerate
  LCFA(-) = long-chain fatty acid anion
  Homologues of PLA2G15 = any of Dmel\CG18858, BcDNA.GH02384 (CG31683)
References, PMID: 10092508, 11790796, 9525960

Participating genes (2): CG18858, CG31683